Proteasomal Pup-dependent pathway in Mycobacterium triviale

Class: Protein degradation. Proteins placed by automatic annotation (unreviewed entries).

Other members. Genes: pafA (AWC30_16300, A0A1X2EEK6), prcA (AWC30_16290, A0A1X2EEQ7), prcB (AWC30_16285, A0A1X2EER7), AWC30_16275 (A0A1X2EEZ6), pup (AWC30_16280, A0A1X2EG23)
